# Efferocytosis - Paraburkholderia sp. SOS3
KEGG pathway para04148
Organism: Paraburkholderia sp. SOS3 (Prokaryotes > Bacteria > Betaproteobacteria > Paraburkholderia)
Genes are placed on KEGG's reference pathway by orthology. The organism may not use every step.
Only part of this genome's gene assignments is listed here.
Class: Cellular Processes > Transport and catabolism

Genes
BTO02_18705: ubiquinol-cytochrome c reductase iron-sulfur subunit [K00411; EC 7.1.1.8]
